Nutrient uptake > phosphorus assimilation > phosphate signalling > regulatory protein (SPX)
Allium sativum, MapMan bin assignment (PLAZA 5.0)

Identifier: 25.3.1.2
Parent bin: Nutrient uptake > phosphorus assimilation > phosphate signalling

Genes assigned to this bin (4):
- Asa8G05612
- Asa7G07219
- Asa2G02486
- Asa2G02519
